Organism: Dyella dinghuensis. Proteins placed by automatic annotation (unreviewed entries).

Sub-pathway: (R)-pantoate from 3-methyl-2-oxobutanoate
Step 1 of 2: 3-methyl-2-oxobutanoate hydroxymethyltransferase (EC 2.1.2.11). Genes: panB (EKH79_06310, A0A3S0QYX6)
  (6R)-5,10-methylene-5,6,7,8-tetrahydrofolate + 3-methyl-2-oxobutanoate + H2O = 2-dehydropantoate + (6S)-5,6,7,8-tetrahydrofolate [RHEA:11824]
Step 2 of 2: 2-dehydropantoate 2-reductase (EC 1.1.1.169). Genes: EKH79_09845 (A0A432LTV6), panE (EKH79_02210, A0A432LYT4)
  (R)-pantoate + NADP(+) = 2-dehydropantoate + NADPH + H(+) [RHEA:16233]

Sub-pathway: beta-alanine from L-aspartate
Step 1 of 1: aspartate 1-decarboxylase (EC 4.1.1.11). Genes: panD (EKH79_06300, A0A3S0RG10)
  L-aspartate + H(+) = beta-alanine + CO2 [RHEA:19497]

Sub-pathway: (R)-pantothenate from (R)-pantoate and beta-alanine
Step 1 of 1: pantoate--beta-alanine ligase (AMP-forming) (EC 6.3.2.1). Genes: panC (EKH79_06305, A0A432LW23)
  (R)-pantoate + beta-alanine + ATP = (R)-pantothenate + AMP + diphosphate + H(+) [RHEA:10912]

Pathway: (R)-pantothenate biosynthesis (cofactor biosynthesis) in Dyella dinghuensis.
